# Glycerophospholipid metabolism - Spiroplasma alleghenense
KEGG pathway salx00564
Organism: Spiroplasma alleghenense (Prokaryotes > Bacteria > Mycoplasmatota > Spiroplasma)
Derived from the reference map by orthology, which does not show that the pathway is active here.
Class: Metabolism > Lipid metabolism

[Reactions]
* Phosphatidate => CDP-diacylglycerol. CTP + Phosphatidate <=> Diphosphate + CDP-diacylglycerol (R01799, EC 2.7.7.41). Catalysed by phosphatidate cytidylyltransferase: cdsA (SALLE_v1c05990).
* sn-Glycerol 3-phosphate <=> Glycerone phosphate. sn-Glycerol 3-phosphate + NAD+ <=> Glycerone phosphate + NADH + H+ (R00842, EC 1.1.1.94). Catalysed by glycerol-3-phosphate dehydrogenase (NAD(P)+): gpsA (SALLE_v1c07480).
* 1-Acyl-sn-glycerol 3-phosphate => Phosphatidate. Phosphatidate + CoA <=> 1-Acyl-sn-glycerol 3-phosphate + Acyl-CoA (R02241, EC 2.3.1.51). Catalysed by 1-acyl-sn-glycerol-3-phosphate acyltransferase: plsC (SALLE_v1c06050).
* sn-Glycerol 3-phosphate <=> Glycerone phosphate. sn-Glycerol 3-phosphate + NADP+ <=> Glycerone phosphate + NADPH + H+ (R00844, EC 1.1.1.94). Catalysed by glycerol-3-phosphate dehydrogenase (NAD(P)+): gpsA.
* sn-Glycerol 3-phosphate <=> Glycerone phosphate. sn-Glycerol 3-phosphate + Oxygen <=> Glycerone phosphate + Hydrogen peroxide (R00846, EC 1.1.3.21). Catalysed by glycerol-3-phosphate oxidase: glpO (SALLE_v1c01920).
* sn-Glycerol 3-phosphate => 1-Acyl-sn-glycerol 3-phosphate. Acyl phosphate + sn-Glycerol 3-phosphate <=> 1-Acyl-sn-glycerol 3-phosphate + Orthophosphate (R12241, EC 2.3.1.275). Catalysed by acyl phosphate:glycerol-3-phosphate acyltransferase: plsY (SALLE_v1c05090).
* CDP-diacylglycerol => Phosphatidylglycerophosphate. CDP-diacylglycerol + sn-Glycerol 3-phosphate <=> CMP + Phosphatidylglycerophosphate (R01801, EC 2.7.8.5). Catalysed by CDP-diacylglycerol---glycerol-3-phosphate 3-phosphatidyltransferase: pgsA (SALLE_v1c07020).
* Phosphatidylglycerophosphate => Phosphatidylglycerol. Phosphatidylglycerophosphate + H2O <=> Phosphatidylglycerol + Orthophosphate (R02029, EC 3.1.3.27). Catalysed by phosphatidylglycerophosphatase: SALLE_v1c05150.
